MapMan bin: Protein homeostasis > protein quality control > plastidial Hsp70 chaperone system > co-chaperone (Hsp40)
Species: Zea mays
Database: MapMan bin assignment (MapMan store resource 537)
Identifier: 19.1.4.2
Parent bin: Protein homeostasis > protein quality control > plastidial Hsp70 chaperone system

Genes assigned to this bin (5):
- LOC100191825 (uncharacterized LOC100191825)
- LOC100280316 (uncharacterized LOC100280316)
- LOC100382193 (uncharacterized LOC100382193)
- LOC100382361 (Chaperone protein dnaJ A6 chloroplastic)
- LOC103641303 (chaperone protein dnaJ A7A, chloroplastic)
